Glycogen biosynthesis in Thermincola carboxydiphila JR

Class: Glycan biosynthesis. Proteins placed by automatic annotation (unreviewed entries).

Member: starch synthase (EC 2.4.1.21). Genes: glgA (TherJR_2362, D5XA69), glgA (TherJR_2367, D5XA74)
  [(1->4)-alpha-D-glucosyl](n) + ADP-alpha-D-glucose = [(1->4)-alpha-D-glucosyl](n+1) + ADP + H(+) [RHEA:18189]
